ecHumanGEM (ecModels, model): Leukotriene metabolism (part 9 of 11)
Organism: Homo sapiens
2101 reactions and 206 genes.

1615. (reversible) (No20) (HMR_1154_REVNo20)
   2.1701e-06 prot_Q86W10 [cytosol] + pmet_HMR_1154_REV [mitochondria] -> 6,7-dihydro-5-oxo-LTB4 [mitochondria] + H+ [mitochondria] + NADPH [mitochondria]
   Genes: CYP4Z1

1616. (reversible) (No21) (HMR_1154_REVNo21)
   2.1701e-06 prot_Q9HCS2 [cytosol] + pmet_HMR_1154_REV [mitochondria] -> 6,7-dihydro-5-oxo-LTB4 [mitochondria] + H+ [mitochondria] + NADPH [mitochondria]
   Genes: CYP4F12

1617. (reversible) (No22) (HMR_1154_REVNo22)
   2.1701e-06 prot_Q8N118 [cytosol] + pmet_HMR_1154_REV [mitochondria] -> 6,7-dihydro-5-oxo-LTB4 [mitochondria] + H+ [mitochondria] + NADPH [mitochondria]
   Genes: CYP4X1

1618. (reversible) (No23) (HMR_1154_REVNo23)
   2.1701e-06 prot_P98187 [cytosol] + pmet_HMR_1154_REV [mitochondria] -> 6,7-dihydro-5-oxo-LTB4 [mitochondria] + H+ [mitochondria] + NADPH [mitochondria]
   Genes: CYP4F8

1619. (reversible) (No24) (HMR_1154_REVNo24)
   6.5669e-06 prot_P20813 [cytosol] + pmet_HMR_1154_REV [mitochondria] -> 6,7-dihydro-5-oxo-LTB4 [mitochondria] + H+ [mitochondria] + NADPH [mitochondria]
   Genes: CYP2B6

1620. (reversible) (No25) (HMR_1154_REVNo25)
   2.1701e-06 prot_P24903 [cytosol] + pmet_HMR_1154_REV [mitochondria] -> 6,7-dihydro-5-oxo-LTB4 [mitochondria] + H+ [mitochondria] + NADPH [mitochondria]
   Genes: CYP2F1

1621. (reversible) (No26) (HMR_1154_REVNo26)
   2.1701e-06 prot_Q16696 [cytosol] + pmet_HMR_1154_REV [mitochondria] -> 6,7-dihydro-5-oxo-LTB4 [mitochondria] + H+ [mitochondria] + NADPH [mitochondria]
   Genes: CYP2A13

1622. (reversible) (No27) (HMR_1154_REVNo27)
   2.1701e-06 prot_P20853 [cytosol] + pmet_HMR_1154_REV [mitochondria] -> 6,7-dihydro-5-oxo-LTB4 [mitochondria] + H+ [mitochondria] + NADPH [mitochondria]
   Genes: CYP2A7

1623. (reversible) (No28) (HMR_1154_REVNo28)
   6.5669e-06 prot_P11509 [cytosol] + pmet_HMR_1154_REV [mitochondria] -> 6,7-dihydro-5-oxo-LTB4 [mitochondria] + H+ [mitochondria] + NADPH [mitochondria]
   Genes: CYP2A6

1624. (No2) (HMR_1154No2)
   0.00010808 prot_P10635 [cytosol] + pmet_HMR_1154 [mitochondria] -> 6,7-dihydro-LTB4 [mitochondria] + NADP+ [mitochondria]
   Genes: CYP2D6

1625. (No3) (HMR_1154No3)
   0.00010808 prot_P20815 [cytosol] + pmet_HMR_1154 [mitochondria] -> 6,7-dihydro-LTB4 [mitochondria] + NADP+ [mitochondria]
   Genes: CYP3A5

1626. (No4) (HMR_1154No4)
   0.00010808 prot_P33260 [cytosol] + pmet_HMR_1154 [mitochondria] -> 6,7-dihydro-LTB4 [mitochondria] + NADP+ [mitochondria]
   Genes: CYP2C18

1627. (No5) (HMR_1154No5)
   1.177e-05 prot_P05181 [cytosol] + pmet_HMR_1154 [mitochondria] -> 6,7-dihydro-LTB4 [mitochondria] + NADP+ [mitochondria]
   Genes: CYP2E1

1628. (No6) (HMR_1154No6)
   0.00010808 prot_P51589 [cytosol] + pmet_HMR_1154 [mitochondria] -> 6,7-dihydro-LTB4 [mitochondria] + NADP+ [mitochondria]
   Genes: CYP2J2

1629. (No7) (HMR_1154No7)
   0.00010808 prot_P11511 [cytosol] + pmet_HMR_1154 [mitochondria] -> 6,7-dihydro-LTB4 [mitochondria] + NADP+ [mitochondria]
   Genes: CYP19A1

1630. (No8) (HMR_1154No8)
   0.00010808 prot_Q16678 [cytosol] + pmet_HMR_1154 [mitochondria] -> 6,7-dihydro-LTB4 [mitochondria] + NADP+ [mitochondria]
   Genes: CYP1B1

1631. (No9) (HMR_1154No9)
   1.177e-05 prot_P11712 [cytosol] + pmet_HMR_1154 [mitochondria] -> 6,7-dihydro-LTB4 [mitochondria] + NADP+ [mitochondria]
   Genes: CYP2C9

1632. (No10) (HMR_1154No10)
   0.00010808 prot_P10632 [cytosol] + pmet_HMR_1154 [mitochondria] -> 6,7-dihydro-LTB4 [mitochondria] + NADP+ [mitochondria]
   Genes: CYP2C8

1633. (No11) (HMR_1154No11)
   0.00010808 prot_P04798 [cytosol] + pmet_HMR_1154 [mitochondria] -> 6,7-dihydro-LTB4 [mitochondria] + NADP+ [mitochondria]
   Genes: CYP1A1

1634. (No12) (HMR_1154No12)
   0.00010808 prot_P05177 [cytosol] + pmet_HMR_1154 [mitochondria] -> 6,7-dihydro-LTB4 [mitochondria] + NADP+ [mitochondria]
   Genes: CYP1A2

1635. (No13) (HMR_1154No13)
   0.00010808 prot_P13584 [cytosol] + pmet_HMR_1154 [mitochondria] -> 6,7-dihydro-LTB4 [mitochondria] + NADP+ [mitochondria]
   Genes: CYP4B1

1636. (No14) (HMR_1154No14)
   0.00010808 prot_Q7Z449 [cytosol] + pmet_HMR_1154 [mitochondria] -> 6,7-dihydro-LTB4 [mitochondria] + NADP+ [mitochondria]
   Genes: CYP2U1

1637. (No15) (HMR_1154No15)
   0.0022222 prot_P08684 [cytosol] + pmet_HMR_1154 [mitochondria] -> 6,7-dihydro-LTB4 [mitochondria] + NADP+ [mitochondria]
   Genes: CYP3A4

1638. (No16) (HMR_1154No16)
   0.00010808 prot_P24462 [cytosol] + pmet_HMR_1154 [mitochondria] -> 6,7-dihydro-LTB4 [mitochondria] + NADP+ [mitochondria]
   Genes: CYP3A7

1639. (No17) (HMR_1154No17)
   1.177e-05 prot_P33261 [cytosol] + pmet_HMR_1154 [mitochondria] -> 6,7-dihydro-LTB4 [mitochondria] + NADP+ [mitochondria]
   Genes: CYP2C19

1640. (No18) (HMR_1154No18)
   0.00010808 prot_Q96SQ9 [cytosol] + pmet_HMR_1154 [mitochondria] -> 6,7-dihydro-LTB4 [mitochondria] + NADP+ [mitochondria]
   Genes: CYP2S1

1641. (No19) (HMR_1154No19)
   0.0006065 prot_Q9HBI6 [cytosol] + pmet_HMR_1154 [mitochondria] -> 6,7-dihydro-LTB4 [mitochondria] + NADP+ [mitochondria]
   Genes: CYP4F11

1642. (No20) (HMR_1154No20)
   0.00010808 prot_Q86W10 [cytosol] + pmet_HMR_1154 [mitochondria] -> 6,7-dihydro-LTB4 [mitochondria] + NADP+ [mitochondria]
   Genes: CYP4Z1

1643. (No21) (HMR_1154No21)
   0.00010808 prot_Q9HCS2 [cytosol] + pmet_HMR_1154 [mitochondria] -> 6,7-dihydro-LTB4 [mitochondria] + NADP+ [mitochondria]
   Genes: CYP4F12

1644. (No22) (HMR_1154No22)
   0.00010808 prot_Q8N118 [cytosol] + pmet_HMR_1154 [mitochondria] -> 6,7-dihydro-LTB4 [mitochondria] + NADP+ [mitochondria]
   Genes: CYP4X1

1645. (No23) (HMR_1154No23)
   0.00010808 prot_P98187 [cytosol] + pmet_HMR_1154 [mitochondria] -> 6,7-dihydro-LTB4 [mitochondria] + NADP+ [mitochondria]
   Genes: CYP4F8

1646. (No24) (HMR_1154No24)
   1.177e-05 prot_P20813 [cytosol] + pmet_HMR_1154 [mitochondria] -> 6,7-dihydro-LTB4 [mitochondria] + NADP+ [mitochondria]
   Genes: CYP2B6

1647. (No25) (HMR_1154No25)
   0.00010808 prot_P24903 [cytosol] + pmet_HMR_1154 [mitochondria] -> 6,7-dihydro-LTB4 [mitochondria] + NADP+ [mitochondria]
   Genes: CYP2F1

1648. (No26) (HMR_1154No26)
   0.00010808 prot_Q16696 [cytosol] + pmet_HMR_1154 [mitochondria] -> 6,7-dihydro-LTB4 [mitochondria] + NADP+ [mitochondria]
   Genes: CYP2A13

1649. (No27) (HMR_1154No27)
   0.00010808 prot_P20853 [cytosol] + pmet_HMR_1154 [mitochondria] -> 6,7-dihydro-LTB4 [mitochondria] + NADP+ [mitochondria]
   Genes: CYP2A7

1650. (No28) (HMR_1154No28)
   1.177e-05 prot_P11509 [cytosol] + pmet_HMR_1154 [mitochondria] -> 6,7-dihydro-LTB4 [mitochondria] + NADP+ [mitochondria]
   Genes: CYP2A6

1651. (No2) (HMR_1150No2)
   0.00010808 prot_P10635 [cytosol] + pmet_HMR_1150 [mitochondria] -> 6,7-dihydro-5-oxo-LTB4 [mitochondria] + NADP+ [mitochondria]
   Genes: CYP2D6

1652. (No3) (HMR_1150No3)
   0.00010808 prot_P20815 [cytosol] + pmet_HMR_1150 [mitochondria] -> 6,7-dihydro-5-oxo-LTB4 [mitochondria] + NADP+ [mitochondria]
   Genes: CYP3A5

1653. (No4) (HMR_1150No4)
   0.00010808 prot_P33260 [cytosol] + pmet_HMR_1150 [mitochondria] -> 6,7-dihydro-5-oxo-LTB4 [mitochondria] + NADP+ [mitochondria]
   Genes: CYP2C18

1654. (No5) (HMR_1150No5)
   1.177e-05 prot_P05181 [cytosol] + pmet_HMR_1150 [mitochondria] -> 6,7-dihydro-5-oxo-LTB4 [mitochondria] + NADP+ [mitochondria]
   Genes: CYP2E1

1655. (No6) (HMR_1150No6)
   0.00010808 prot_P51589 [cytosol] + pmet_HMR_1150 [mitochondria] -> 6,7-dihydro-5-oxo-LTB4 [mitochondria] + NADP+ [mitochondria]
   Genes: CYP2J2

1656. (No7) (HMR_1150No7)
   0.00010808 prot_P11511 [cytosol] + pmet_HMR_1150 [mitochondria] -> 6,7-dihydro-5-oxo-LTB4 [mitochondria] + NADP+ [mitochondria]
   Genes: CYP19A1

1657. (No8) (HMR_1150No8)
   0.00010808 prot_Q16678 [cytosol] + pmet_HMR_1150 [mitochondria] -> 6,7-dihydro-5-oxo-LTB4 [mitochondria] + NADP+ [mitochondria]
   Genes: CYP1B1

1658. (No9) (HMR_1150No9)
   1.177e-05 prot_P11712 [cytosol] + pmet_HMR_1150 [mitochondria] -> 6,7-dihydro-5-oxo-LTB4 [mitochondria] + NADP+ [mitochondria]
   Genes: CYP2C9

1659. (No10) (HMR_1150No10)
   0.00010808 prot_P10632 [cytosol] + pmet_HMR_1150 [mitochondria] -> 6,7-dihydro-5-oxo-LTB4 [mitochondria] + NADP+ [mitochondria]
   Genes: CYP2C8

1660. (No11) (HMR_1150No11)
   0.00010808 prot_P04798 [cytosol] + pmet_HMR_1150 [mitochondria] -> 6,7-dihydro-5-oxo-LTB4 [mitochondria] + NADP+ [mitochondria]
   Genes: CYP1A1

1661. (No12) (HMR_1150No12)
   0.00010808 prot_P05177 [cytosol] + pmet_HMR_1150 [mitochondria] -> 6,7-dihydro-5-oxo-LTB4 [mitochondria] + NADP+ [mitochondria]
   Genes: CYP1A2

1662. (No13) (HMR_1150No13)
   0.00010808 prot_P13584 [cytosol] + pmet_HMR_1150 [mitochondria] -> 6,7-dihydro-5-oxo-LTB4 [mitochondria] + NADP+ [mitochondria]
   Genes: CYP4B1

1663. (No14) (HMR_1150No14)
   0.00010808 prot_Q7Z449 [cytosol] + pmet_HMR_1150 [mitochondria] -> 6,7-dihydro-5-oxo-LTB4 [mitochondria] + NADP+ [mitochondria]
   Genes: CYP2U1

1664. (No15) (HMR_1150No15)
   0.0022222 prot_P08684 [cytosol] + pmet_HMR_1150 [mitochondria] -> 6,7-dihydro-5-oxo-LTB4 [mitochondria] + NADP+ [mitochondria]
   Genes: CYP3A4

1665. (No16) (HMR_1150No16)
   0.00010808 prot_P24462 [cytosol] + pmet_HMR_1150 [mitochondria] -> 6,7-dihydro-5-oxo-LTB4 [mitochondria] + NADP+ [mitochondria]
   Genes: CYP3A7

1666. (No17) (HMR_1150No17)
   0.00010808 prot_Q96SQ9 [cytosol] + pmet_HMR_1150 [mitochondria] -> 6,7-dihydro-5-oxo-LTB4 [mitochondria] + NADP+ [mitochondria]
   Genes: CYP2S1

1667. (No18) (HMR_1150No18)
   0.0006065 prot_Q9HBI6 [cytosol] + pmet_HMR_1150 [mitochondria] -> 6,7-dihydro-5-oxo-LTB4 [mitochondria] + NADP+ [mitochondria]
   Genes: CYP4F11

1668. (No19) (HMR_1150No19)
   0.00010808 prot_Q86W10 [cytosol] + pmet_HMR_1150 [mitochondria] -> 6,7-dihydro-5-oxo-LTB4 [mitochondria] + NADP+ [mitochondria]
   Genes: CYP4Z1

1669. (No20) (HMR_1150No20)
   0.00010808 prot_Q9HCS2 [cytosol] + pmet_HMR_1150 [mitochondria] -> 6,7-dihydro-5-oxo-LTB4 [mitochondria] + NADP+ [mitochondria]
   Genes: CYP4F12

1670. (No21) (HMR_1150No21)
   0.00010808 prot_Q8N118 [cytosol] + pmet_HMR_1150 [mitochondria] -> 6,7-dihydro-5-oxo-LTB4 [mitochondria] + NADP+ [mitochondria]
   Genes: CYP4X1

1671. (No22) (HMR_1150No22)
   0.00010808 prot_P98187 [cytosol] + pmet_HMR_1150 [mitochondria] -> 6,7-dihydro-5-oxo-LTB4 [mitochondria] + NADP+ [mitochondria]
   Genes: CYP4F8

1672. (No23) (HMR_1150No23)
   1.177e-05 prot_P20813 [cytosol] + pmet_HMR_1150 [mitochondria] -> 6,7-dihydro-5-oxo-LTB4 [mitochondria] + NADP+ [mitochondria]
   Genes: CYP2B6

1673. (No24) (HMR_1150No24)
   0.00010808 prot_P24903 [cytosol] + pmet_HMR_1150 [mitochondria] -> 6,7-dihydro-5-oxo-LTB4 [mitochondria] + NADP+ [mitochondria]
   Genes: CYP2F1

1674. (No25) (HMR_1150No25)
   0.00010808 prot_Q16696 [cytosol] + pmet_HMR_1150 [mitochondria] -> 6,7-dihydro-5-oxo-LTB4 [mitochondria] + NADP+ [mitochondria]
   Genes: CYP2A13

1675. (No26) (HMR_1150No26)
   0.00010808 prot_P20853 [cytosol] + pmet_HMR_1150 [mitochondria] -> 6,7-dihydro-5-oxo-LTB4 [mitochondria] + NADP+ [mitochondria]
   Genes: CYP2A7

1676. (No27) (HMR_1150No27)
   1.177e-05 prot_P11509 [cytosol] + pmet_HMR_1150 [mitochondria] -> 6,7-dihydro-5-oxo-LTB4 [mitochondria] + NADP+ [mitochondria]
   Genes: CYP2A6

1677. (reversible) (No2) (HMR_1147_REVNo2)
   1.1292e-06 prot_P16152 [cytosol] + pmet_HMR_1147_REV [mitochondria] -> 5-oxo-6-trans-LTB4 [mitochondria] + H+ [mitochondria] + NADPH [mitochondria]
   Genes: CBR1

1678. (reversible) (No3) (HMR_1147_REVNo3)
   1.1292e-06 prot_O75828 [cytosol] + pmet_HMR_1147_REV [mitochondria] -> 5-oxo-6-trans-LTB4 [mitochondria] + H+ [mitochondria] + NADPH [mitochondria]
   Genes: CBR3

1679. (No2) (HMR_1147No2)
   1.5518e-06 prot_P16152 [cytosol] + pmet_HMR_1147 [mitochondria] -> 6-trans-LTB4 [mitochondria] + NADP+ [mitochondria]
   Genes: CBR1

1680. (No3) (HMR_1147No3)
   1.5518e-06 prot_O75828 [cytosol] + pmet_HMR_1147 [mitochondria] -> 6-trans-LTB4 [mitochondria] + NADP+ [mitochondria]
   Genes: CBR3

1681. (arm) (arm_HMR_1148)
   5-oxo-6-trans-LTB4 + H+ + NADPH -> pmet_HMR_1148  (peroxisome)
   Genes: DHRS4 or CBR1 or CBR3

1682. (No1) (HMR_1148No1)
   1.5518e-06 prot_Q9BTZ2 [cytosol] + pmet_HMR_1148 [peroxisome] -> 6-trans-LTB4 [peroxisome] + NADP+ [peroxisome]
   Genes: DHRS4

1683. (reversible) (arm) (arm_HMR_1148_REV)
   6-trans-LTB4 + NADP+ -> pmet_HMR_1148_REV  (peroxisome)
   Genes: DHRS4 or CBR1 or CBR3

1684. (reversible) (No1) (HMR_1148_REVNo1)
   1.1292e-06 prot_Q9BTZ2 [cytosol] + pmet_HMR_1148_REV [peroxisome] -> 5-oxo-6-trans-LTB4 [peroxisome] + H+ [peroxisome] + NADPH [peroxisome]
   Genes: DHRS4

1685. (arm) (arm_HMR_1152)
   5-oxo-6-trans-LTB4 + H+ + NADPH -> pmet_HMR_1152  (peroxisome)
   Genes: CYP3A43 or CYP2D6 or CYP3A5 or CYP2C18 or CYP2E1 or CYP2J2 or CYP19A1 or CYP1B1 or CYP2C9 or CYP2C8 or CYP1A1 or CYP1A2 or CYP4B1 or CYP2U1 or CYP3A4 or CYP3A7 or CYP2S1 or CYP4F11 or CYP4Z1 or CYP4F12 or CYP4X1 or CYP4F8 or CYP2B6 or CYP2F1 or CYP2A13 or CYP2A7 or CYP2A6 or CYP3A7-CYP3A51P

1686. (No1) (HMR_1152No1)
   0.00010808 prot_Q9HB55 [cytosol] + pmet_HMR_1152 [peroxisome] -> 6,7-dihydro-5-oxo-LTB4 [peroxisome] + NADP+ [peroxisome]
   Genes: CYP3A43

1687. (arm) (arm_HMR_1156)
   6,7-dihydro-5-oxo-LTB4 + H+ + NADPH -> pmet_HMR_1156  (peroxisome)
   Genes: CYP3A43 or CYP2D6 or CYP3A5 or CYP2C18 or CYP2E1 or CYP2J2 or CYP19A1 or CYP1B1 or CYP2C9 or CYP2C8 or CYP1A1 or CYP1A2 or CYP4B1 or CYP2U1 or CYP3A4 or CYP3A7 or CYP2C19 or CYP2S1 or CYP4F11 or CYP4Z1 or CYP4F12 or CYP4X1 or CYP4F8 or CYP2B6 or CYP2F1 or CYP2A13 or CYP2A7 or CYP2A6 or CYP3A7-CYP3A51P

1688. (No1) (HMR_1156No1)
   0.00010808 prot_Q9HB55 [cytosol] + pmet_HMR_1156 [peroxisome] -> 6,7-dihydro-LTB4 [peroxisome] + NADP+ [peroxisome]
   Genes: CYP3A43

1689. (reversible) (arm) (arm_HMR_1156_REV)
   6,7-dihydro-LTB4 + NADP+ -> pmet_HMR_1156_REV  (peroxisome)
   Genes: CYP3A43 or CYP2D6 or CYP3A5 or CYP2C18 or CYP2E1 or CYP2J2 or CYP19A1 or CYP1B1 or CYP2C9 or CYP2C8 or CYP1A1 or CYP1A2 or CYP4B1 or CYP2U1 or CYP3A4 or CYP3A7 or CYP2C19 or CYP2S1 or CYP4F11 or CYP4Z1 or CYP4F12 or CYP4X1 or CYP4F8 or CYP2B6 or CYP2F1 or CYP2A13 or CYP2A7 or CYP2A6 or CYP3A7-CYP3A51P

1690. (reversible) (No1) (HMR_1156_REVNo1)
   2.1701e-06 prot_Q9HB55 [cytosol] + pmet_HMR_1156_REV [peroxisome] -> 6,7-dihydro-5-oxo-LTB4 [peroxisome] + H+ [peroxisome] + NADPH [peroxisome]
   Genes: CYP3A43

1691. (reversible) (arm) (arm_HMR_1152_REV)
   6,7-dihydro-5-oxo-LTB4 + NADP+ -> pmet_HMR_1152_REV  (peroxisome)
   Genes: CYP3A43 or CYP2D6 or CYP3A5 or CYP2C18 or CYP2E1 or CYP2J2 or CYP19A1 or CYP1B1 or CYP2C9 or CYP2C8 or CYP1A1 or CYP1A2 or CYP4B1 or CYP2U1 or CYP3A4 or CYP3A7 or CYP2S1 or CYP4F11 or CYP4Z1 or CYP4F12 or CYP4X1 or CYP4F8 or CYP2B6 or CYP2F1 or CYP2A13 or CYP2A7 or CYP2A6 or CYP3A7-CYP3A51P

1692. (reversible) (No1) (HMR_1152_REVNo1)
   2.1701e-06 prot_Q9HB55 [cytosol] + pmet_HMR_1152_REV [peroxisome] -> 5-oxo-6-trans-LTB4 [peroxisome] + H+ [peroxisome] + NADPH [peroxisome]
   Genes: CYP3A43

1693. (reversible) (No2) (HMR_1152_REVNo2)
   2.1701e-06 prot_P10635 [cytosol] + pmet_HMR_1152_REV [peroxisome] -> 5-oxo-6-trans-LTB4 [peroxisome] + H+ [peroxisome] + NADPH [peroxisome]
   Genes: CYP2D6

1694. (reversible) (No3) (HMR_1152_REVNo3)
   2.1701e-06 prot_P20815 [cytosol] + pmet_HMR_1152_REV [peroxisome] -> 5-oxo-6-trans-LTB4 [peroxisome] + H+ [peroxisome] + NADPH [peroxisome]
   Genes: CYP3A5

1695. (reversible) (No4) (HMR_1152_REVNo4)
   2.1701e-06 prot_P33260 [cytosol] + pmet_HMR_1152_REV [peroxisome] -> 5-oxo-6-trans-LTB4 [peroxisome] + H+ [peroxisome] + NADPH [peroxisome]
   Genes: CYP2C18

1696. (reversible) (No5) (HMR_1152_REVNo5)
   6.5669e-06 prot_P05181 [cytosol] + pmet_HMR_1152_REV [peroxisome] -> 5-oxo-6-trans-LTB4 [peroxisome] + H+ [peroxisome] + NADPH [peroxisome]
   Genes: CYP2E1

1697. (reversible) (No6) (HMR_1152_REVNo6)
   2.1701e-06 prot_P51589 [cytosol] + pmet_HMR_1152_REV [peroxisome] -> 5-oxo-6-trans-LTB4 [peroxisome] + H+ [peroxisome] + NADPH [peroxisome]
   Genes: CYP2J2

1698. (reversible) (No7) (HMR_1152_REVNo7)
   2.1701e-06 prot_P11511 [cytosol] + pmet_HMR_1152_REV [peroxisome] -> 5-oxo-6-trans-LTB4 [peroxisome] + H+ [peroxisome] + NADPH [peroxisome]
   Genes: CYP19A1

1699. (reversible) (No8) (HMR_1152_REVNo8)
   2.1701e-06 prot_Q16678 [cytosol] + pmet_HMR_1152_REV [peroxisome] -> 5-oxo-6-trans-LTB4 [peroxisome] + H+ [peroxisome] + NADPH [peroxisome]
   Genes: CYP1B1

1700. (reversible) (No9) (HMR_1152_REVNo9)
   6.5669e-06 prot_P11712 [cytosol] + pmet_HMR_1152_REV [peroxisome] -> 5-oxo-6-trans-LTB4 [peroxisome] + H+ [peroxisome] + NADPH [peroxisome]
   Genes: CYP2C9

1701. (reversible) (No10) (HMR_1152_REVNo10)
   2.1701e-06 prot_P10632 [cytosol] + pmet_HMR_1152_REV [peroxisome] -> 5-oxo-6-trans-LTB4 [peroxisome] + H+ [peroxisome] + NADPH [peroxisome]
   Genes: CYP2C8

1702. (reversible) (No11) (HMR_1152_REVNo11)
   2.1701e-06 prot_P04798 [cytosol] + pmet_HMR_1152_REV [peroxisome] -> 5-oxo-6-trans-LTB4 [peroxisome] + H+ [peroxisome] + NADPH [peroxisome]
   Genes: CYP1A1

1703. (reversible) (No12) (HMR_1152_REVNo12)
   2.1701e-06 prot_P05177 [cytosol] + pmet_HMR_1152_REV [peroxisome] -> 5-oxo-6-trans-LTB4 [peroxisome] + H+ [peroxisome] + NADPH [peroxisome]
   Genes: CYP1A2

1704. (reversible) (No13) (HMR_1152_REVNo13)
   2.1701e-06 prot_P13584 [cytosol] + pmet_HMR_1152_REV [peroxisome] -> 5-oxo-6-trans-LTB4 [peroxisome] + H+ [peroxisome] + NADPH [peroxisome]
   Genes: CYP4B1

1705. (reversible) (No14) (HMR_1152_REVNo14)
   2.1701e-06 prot_Q7Z449 [cytosol] + pmet_HMR_1152_REV [peroxisome] -> 5-oxo-6-trans-LTB4 [peroxisome] + H+ [peroxisome] + NADPH [peroxisome]
   Genes: CYP2U1

1706. (reversible) (No15) (HMR_1152_REVNo15)
   2.1701e-06 prot_P08684 [cytosol] + pmet_HMR_1152_REV [peroxisome] -> 5-oxo-6-trans-LTB4 [peroxisome] + H+ [peroxisome] + NADPH [peroxisome]
   Genes: CYP3A4

1707. (reversible) (No16) (HMR_1152_REVNo16)
   2.1701e-06 prot_P24462 [cytosol] + pmet_HMR_1152_REV [peroxisome] -> 5-oxo-6-trans-LTB4 [peroxisome] + H+ [peroxisome] + NADPH [peroxisome]
   Genes: CYP3A7

1708. (reversible) (No17) (HMR_1152_REVNo17)
   2.1701e-06 prot_Q96SQ9 [cytosol] + pmet_HMR_1152_REV [peroxisome] -> 5-oxo-6-trans-LTB4 [peroxisome] + H+ [peroxisome] + NADPH [peroxisome]
   Genes: CYP2S1

1709. (reversible) (No18) (HMR_1152_REVNo18)
   6.5669e-06 prot_Q9HBI6 [cytosol] + pmet_HMR_1152_REV [peroxisome] -> 5-oxo-6-trans-LTB4 [peroxisome] + H+ [peroxisome] + NADPH [peroxisome]
   Genes: CYP4F11

1710. (reversible) (No19) (HMR_1152_REVNo19)
   2.1701e-06 prot_Q86W10 [cytosol] + pmet_HMR_1152_REV [peroxisome] -> 5-oxo-6-trans-LTB4 [peroxisome] + H+ [peroxisome] + NADPH [peroxisome]
   Genes: CYP4Z1

1711. (reversible) (No20) (HMR_1152_REVNo20)
   2.1701e-06 prot_Q9HCS2 [cytosol] + pmet_HMR_1152_REV [peroxisome] -> 5-oxo-6-trans-LTB4 [peroxisome] + H+ [peroxisome] + NADPH [peroxisome]
   Genes: CYP4F12

1712. (reversible) (No21) (HMR_1152_REVNo21)
   2.1701e-06 prot_Q8N118 [cytosol] + pmet_HMR_1152_REV [peroxisome] -> 5-oxo-6-trans-LTB4 [peroxisome] + H+ [peroxisome] + NADPH [peroxisome]
   Genes: CYP4X1

1713. (reversible) (No22) (HMR_1152_REVNo22)
   2.1701e-06 prot_P98187 [cytosol] + pmet_HMR_1152_REV [peroxisome] -> 5-oxo-6-trans-LTB4 [peroxisome] + H+ [peroxisome] + NADPH [peroxisome]
   Genes: CYP4F8

1714. (reversible) (No23) (HMR_1152_REVNo23)
   6.5669e-06 prot_P20813 [cytosol] + pmet_HMR_1152_REV [peroxisome] -> 5-oxo-6-trans-LTB4 [peroxisome] + H+ [peroxisome] + NADPH [peroxisome]
   Genes: CYP2B6

1715. (reversible) (No24) (HMR_1152_REVNo24)
   2.1701e-06 prot_P24903 [cytosol] + pmet_HMR_1152_REV [peroxisome] -> 5-oxo-6-trans-LTB4 [peroxisome] + H+ [peroxisome] + NADPH [peroxisome]
   Genes: CYP2F1

1716. (reversible) (No25) (HMR_1152_REVNo25)
   2.1701e-06 prot_Q16696 [cytosol] + pmet_HMR_1152_REV [peroxisome] -> 5-oxo-6-trans-LTB4 [peroxisome] + H+ [peroxisome] + NADPH [peroxisome]
   Genes: CYP2A13

1717. (reversible) (No26) (HMR_1152_REVNo26)
   2.1701e-06 prot_P20853 [cytosol] + pmet_HMR_1152_REV [peroxisome] -> 5-oxo-6-trans-LTB4 [peroxisome] + H+ [peroxisome] + NADPH [peroxisome]
   Genes: CYP2A7

1718. (reversible) (No27) (HMR_1152_REVNo27)
   6.5669e-06 prot_P11509 [cytosol] + pmet_HMR_1152_REV [peroxisome] -> 5-oxo-6-trans-LTB4 [peroxisome] + H+ [peroxisome] + NADPH [peroxisome]
   Genes: CYP2A6

1719. (reversible) (arm) (arm_HMR_1160_REV)
   6,7-dihydro-5-oxo-LTB4 + ATP + CoA -> pmet_HMR_1160_REV  (peroxisome)
   Genes: ACSL4 or ACSBG1 or ACSL3 or ACSBG2 or SLC27A2 or ACSL1 or ACSL6 or ACSL5 or MEIKIN

1720. (reversible) (No1) (HMR_1160_REVNo1)
   4.6296e-05 prot_O60488 [cytosol] + pmet_HMR_1160_REV [peroxisome] -> 5-oxo-12(R)-hydroxy-eicosa-(8E,10E,14Z)-trienoyl-CoA [peroxisome] + AMP [peroxisome] + PPi [peroxisome]
   Genes: ACSL4

1721. (arm) (arm_HMR_1160)
   5-oxo-12(R)-hydroxy-eicosa-(8E,10E,14Z)-trienoyl-CoA + AMP + PPi -> pmet_HMR_1160  (peroxisome)
   Genes: ACSL4 or ACSBG1 or ACSL3 or ACSBG2 or SLC27A2 or ACSL1 or ACSL6 or ACSL5 or MEIKIN

1722. (No1) (HMR_1160No1)
   4.6296e-05 prot_O60488 [cytosol] + pmet_HMR_1160 [peroxisome] -> 6,7-dihydro-5-oxo-LTB4 [peroxisome] + ATP [peroxisome] + CoA [peroxisome]
   Genes: ACSL4

1723. (No2) (HMR_1160No2)
   4.6296e-05 prot_Q96GR2 [cytosol] + pmet_HMR_1160 [peroxisome] -> 6,7-dihydro-5-oxo-LTB4 [peroxisome] + ATP [peroxisome] + CoA [peroxisome]
   Genes: ACSBG1

1724. (No3) (HMR_1160No3)
   4.6296e-05 prot_O95573 [cytosol] + pmet_HMR_1160 [peroxisome] -> 6,7-dihydro-5-oxo-LTB4 [peroxisome] + ATP [peroxisome] + CoA [peroxisome]
   Genes: ACSL3

1725. (No4) (HMR_1160No4)
   4.6296e-05 prot_Q5FVE4 [cytosol] + pmet_HMR_1160 [peroxisome] -> 6,7-dihydro-5-oxo-LTB4 [peroxisome] + ATP [peroxisome] + CoA [peroxisome]
   Genes: ACSBG2

1726. (No5) (HMR_1160No5)
   4.6296e-05 prot_O14975 [cytosol] + pmet_HMR_1160 [peroxisome] -> 6,7-dihydro-5-oxo-LTB4 [peroxisome] + ATP [peroxisome] + CoA [peroxisome]
   Genes: SLC27A2

1727. (No6) (HMR_1160No6)
   4.6296e-05 prot_P33121 [cytosol] + pmet_HMR_1160 [peroxisome] -> 6,7-dihydro-5-oxo-LTB4 [peroxisome] + ATP [peroxisome] + CoA [peroxisome]
   Genes: ACSL1

1728. (No7) (HMR_1160No7)
   4.6296e-05 prot_Q9UKU0 [cytosol] + pmet_HMR_1160 [peroxisome] -> 6,7-dihydro-5-oxo-LTB4 [peroxisome] + ATP [peroxisome] + CoA [peroxisome]
   Genes: ACSL6

1729. (No8) (HMR_1160No8)
   4.6296e-05 prot_Q9ULC5 [cytosol] + pmet_HMR_1160 [peroxisome] -> 6,7-dihydro-5-oxo-LTB4 [peroxisome] + ATP [peroxisome] + CoA [peroxisome]
   Genes: ACSL5

1730. (No9) (HMR_1160No9)
   4.6296e-05 prot_A0A087WXM9 [cytosol] + pmet_HMR_1160 [peroxisome] -> 6,7-dihydro-5-oxo-LTB4 [peroxisome] + ATP [peroxisome] + CoA [peroxisome]
   Genes: MEIKIN

1731. (arm) (arm_HMR_1162)
   5-oxo-12(R)-hydroxy-eicosa-(8E,10E,14Z)-trienoyl-CoA + O2 -> pmet_HMR_1162  (peroxisome)
   Genes: ACOX3 or ACOX1

1732. (No1) (HMR_1162No1)
   8.0051e-05 prot_O15254 [cytosol] + pmet_HMR_1162 [peroxisome] -> 5-oxo-12(R)-hydroxy-eicosa-(2E,8E,10E,14Z)-tetraenoyl-CoA [peroxisome] + H2O2 [peroxisome]
   Genes: ACOX3

1733. (No1) (HMR_1164No1)
   5-oxo-12(R)-hydroxy-eicosa-(2E,8E,10E,14Z)-tetraenoyl-CoA [peroxisome] + H2O [peroxisome] + 3.858e-09 prot_P40939 [cytosol] + 3.858e-09 prot_Q08426 [cytosol] + 3.858e-09 prot_O75521 [cytosol] + 3.858e-09 prot_P42126 [cytosol] -> 3(S),12(R)-dihydroxy-5-oxo-eicosa-(8E,10E,14Z)-trienoyl-CoA [peroxisome]
   Genes: HADHA and EHHADH and ECI1 and ECI2

1734. (No1) (HMR_1166No1)
   3(S),12(R)-dihydroxy-5-oxo-eicosa-(8E,10E,14Z)-trienoyl-CoA [peroxisome] + NAD+ [peroxisome] + 1.5288e-07 prot_Q08426 [cytosol] + 1.5288e-07 prot_P09110 [cytosol] + 1.5288e-07 prot_P51659 [cytosol] -> 3,5-dioxo-12(R)-hydroxy-eicosa-(8E,10E,14Z)-trienoyl-CoA [peroxisome] + H+ [peroxisome] + NADH [peroxisome]
   Genes: ACAA1 and EHHADH and HSD17B4

1735. (No1) (HMR_1168No1)
   3,5-dioxo-12(R)-hydroxy-eicosa-(8E,10E,14Z)-trienoyl-CoA [peroxisome] + CoA [peroxisome] + 1.8769e-05 prot_P09110 [cytosol] + 1.8769e-05 prot_Q9ULV0 [cytosol] -> 3-oxo-10(R)-hydroxy-octadeca-(6E,8E,12Z)-trienoyl-CoA [peroxisome] + acetyl-CoA [peroxisome]
   Genes: ACAA1 and MYO5B

1736. (arm) (arm_HMR_1171)
   3-oxo-10(R)-hydroxy-octadeca-(6E,8E,12Z)-trienoyl-CoA + H2O -> pmet_HMR_1171  (peroxisome)
   Genes: ACOT7 or ACOT2 or BAAT or ACOT4 or ACOT1 or ACOT6

1737. (No1) (HMR_1171No1)
   1.5964e-07 prot_O00154 [cytosol] + pmet_HMR_1171 [peroxisome] -> 3-oxo-10(R)-hydroxy-octadeca-(6E,8E,12Z)-trienoate [peroxisome] + CoA [peroxisome] + H+ [peroxisome]
   Genes: ACOT7

1738. (No2) (HMR_1171No2)
   1.5964e-07 prot_P49753 [cytosol] + pmet_HMR_1171 [peroxisome] -> 3-oxo-10(R)-hydroxy-octadeca-(6E,8E,12Z)-trienoate [peroxisome] + CoA [peroxisome] + H+ [peroxisome]
   Genes: ACOT2

1739. (No3) (HMR_1171No3)
   1.4172e-07 prot_Q14032 [cytosol] + pmet_HMR_1171 [peroxisome] -> 3-oxo-10(R)-hydroxy-octadeca-(6E,8E,12Z)-trienoate [peroxisome] + CoA [peroxisome] + H+ [peroxisome]
   Genes: BAAT

1740. (No4) (HMR_1171No4)
   1.5964e-07 prot_Q8N9L9 [cytosol] + pmet_HMR_1171 [peroxisome] -> 3-oxo-10(R)-hydroxy-octadeca-(6E,8E,12Z)-trienoate [peroxisome] + CoA [peroxisome] + H+ [peroxisome]
   Genes: ACOT4

1741. (No5) (HMR_1171No5)
   1.5964e-07 prot_Q86TX2 [cytosol] + pmet_HMR_1171 [peroxisome] -> 3-oxo-10(R)-hydroxy-octadeca-(6E,8E,12Z)-trienoate [peroxisome] + CoA [peroxisome] + H+ [peroxisome]
   Genes: ACOT1

1742. (No6) (HMR_1171No6)
   1.5964e-07 prot_Q3I5F7 [cytosol] + pmet_HMR_1171 [peroxisome] -> 3-oxo-10(R)-hydroxy-octadeca-(6E,8E,12Z)-trienoate [peroxisome] + CoA [peroxisome] + H+ [peroxisome]
   Genes: ACOT6

1743. (No2) (HMR_1162No2)
   8.0051e-05 prot_Q15067 [cytosol] + pmet_HMR_1162 [peroxisome] -> 5-oxo-12(R)-hydroxy-eicosa-(2E,8E,10E,14Z)-tetraenoyl-CoA [peroxisome] + H2O2 [peroxisome]
   Genes: ACOX1

1744. (reversible) (No2) (HMR_1160_REVNo2)
   4.6296e-05 prot_Q96GR2 [cytosol] + pmet_HMR_1160_REV [peroxisome] -> 5-oxo-12(R)-hydroxy-eicosa-(8E,10E,14Z)-trienoyl-CoA [peroxisome] + AMP [peroxisome] + PPi [peroxisome]
   Genes: ACSBG1

1745. (reversible) (No3) (HMR_1160_REVNo3)
   4.6296e-05 prot_O95573 [cytosol] + pmet_HMR_1160_REV [peroxisome] -> 5-oxo-12(R)-hydroxy-eicosa-(8E,10E,14Z)-trienoyl-CoA [peroxisome] + AMP [peroxisome] + PPi [peroxisome]
   Genes: ACSL3

1746. (reversible) (No4) (HMR_1160_REVNo4)
   4.6296e-05 prot_Q5FVE4 [cytosol] + pmet_HMR_1160_REV [peroxisome] -> 5-oxo-12(R)-hydroxy-eicosa-(8E,10E,14Z)-trienoyl-CoA [peroxisome] + AMP [peroxisome] + PPi [peroxisome]
   Genes: ACSBG2

1747. (reversible) (No5) (HMR_1160_REVNo5)
   4.6296e-05 prot_O14975 [cytosol] + pmet_HMR_1160_REV [peroxisome] -> 5-oxo-12(R)-hydroxy-eicosa-(8E,10E,14Z)-trienoyl-CoA [peroxisome] + AMP [peroxisome] + PPi [peroxisome]
   Genes: SLC27A2

1748. (reversible) (No6) (HMR_1160_REVNo6)
   4.6296e-05 prot_P33121 [cytosol] + pmet_HMR_1160_REV [peroxisome] -> 5-oxo-12(R)-hydroxy-eicosa-(8E,10E,14Z)-trienoyl-CoA [peroxisome] + AMP [peroxisome] + PPi [peroxisome]
   Genes: ACSL1

1749. (reversible) (No7) (HMR_1160_REVNo7)
   4.6296e-05 prot_Q9UKU0 [cytosol] + pmet_HMR_1160_REV [peroxisome] -> 5-oxo-12(R)-hydroxy-eicosa-(8E,10E,14Z)-trienoyl-CoA [peroxisome] + AMP [peroxisome] + PPi [peroxisome]
   Genes: ACSL6

1750. (reversible) (No8) (HMR_1160_REVNo8)
   4.6296e-05 prot_Q9ULC5 [cytosol] + pmet_HMR_1160_REV [peroxisome] -> 5-oxo-12(R)-hydroxy-eicosa-(8E,10E,14Z)-trienoyl-CoA [peroxisome] + AMP [peroxisome] + PPi [peroxisome]
   Genes: ACSL5

1751. (reversible) (No9) (HMR_1160_REVNo9)
   4.6296e-05 prot_A0A087WXM9 [cytosol] + pmet_HMR_1160_REV [peroxisome] -> 5-oxo-12(R)-hydroxy-eicosa-(8E,10E,14Z)-trienoyl-CoA [peroxisome] + AMP [peroxisome] + PPi [peroxisome]
   Genes: MEIKIN

1752. (reversible) (No2) (HMR_1156_REVNo2)
   2.1701e-06 prot_P10635 [cytosol] + pmet_HMR_1156_REV [peroxisome] -> 6,7-dihydro-5-oxo-LTB4 [peroxisome] + H+ [peroxisome] + NADPH [peroxisome]
   Genes: CYP2D6

1753. (reversible) (No3) (HMR_1156_REVNo3)
   2.1701e-06 prot_P20815 [cytosol] + pmet_HMR_1156_REV [peroxisome] -> 6,7-dihydro-5-oxo-LTB4 [peroxisome] + H+ [peroxisome] + NADPH [peroxisome]
   Genes: CYP3A5

1754. (reversible) (No4) (HMR_1156_REVNo4)
   2.1701e-06 prot_P33260 [cytosol] + pmet_HMR_1156_REV [peroxisome] -> 6,7-dihydro-5-oxo-LTB4 [peroxisome] + H+ [peroxisome] + NADPH [peroxisome]
   Genes: CYP2C18

1755. (reversible) (No5) (HMR_1156_REVNo5)
   6.5669e-06 prot_P05181 [cytosol] + pmet_HMR_1156_REV [peroxisome] -> 6,7-dihydro-5-oxo-LTB4 [peroxisome] + H+ [peroxisome] + NADPH [peroxisome]
   Genes: CYP2E1

1756. (reversible) (No6) (HMR_1156_REVNo6)
   2.1701e-06 prot_P51589 [cytosol] + pmet_HMR_1156_REV [peroxisome] -> 6,7-dihydro-5-oxo-LTB4 [peroxisome] + H+ [peroxisome] + NADPH [peroxisome]
   Genes: CYP2J2

1757. (reversible) (No7) (HMR_1156_REVNo7)
   2.1701e-06 prot_P11511 [cytosol] + pmet_HMR_1156_REV [peroxisome] -> 6,7-dihydro-5-oxo-LTB4 [peroxisome] + H+ [peroxisome] + NADPH [peroxisome]
   Genes: CYP19A1

1758. (reversible) (No8) (HMR_1156_REVNo8)
   2.1701e-06 prot_Q16678 [cytosol] + pmet_HMR_1156_REV [peroxisome] -> 6,7-dihydro-5-oxo-LTB4 [peroxisome] + H+ [peroxisome] + NADPH [peroxisome]
   Genes: CYP1B1

1759. (reversible) (No9) (HMR_1156_REVNo9)
   6.5669e-06 prot_P11712 [cytosol] + pmet_HMR_1156_REV [peroxisome] -> 6,7-dihydro-5-oxo-LTB4 [peroxisome] + H+ [peroxisome] + NADPH [peroxisome]
   Genes: CYP2C9

1760. (reversible) (No10) (HMR_1156_REVNo10)
   2.1701e-06 prot_P10632 [cytosol] + pmet_HMR_1156_REV [peroxisome] -> 6,7-dihydro-5-oxo-LTB4 [peroxisome] + H+ [peroxisome] + NADPH [peroxisome]
   Genes: CYP2C8

1761. (reversible) (No11) (HMR_1156_REVNo11)
   2.1701e-06 prot_P04798 [cytosol] + pmet_HMR_1156_REV [peroxisome] -> 6,7-dihydro-5-oxo-LTB4 [peroxisome] + H+ [peroxisome] + NADPH [peroxisome]
   Genes: CYP1A1

1762. (reversible) (No12) (HMR_1156_REVNo12)
   2.1701e-06 prot_P05177 [cytosol] + pmet_HMR_1156_REV [peroxisome] -> 6,7-dihydro-5-oxo-LTB4 [peroxisome] + H+ [peroxisome] + NADPH [peroxisome]
   Genes: CYP1A2

1763. (reversible) (No13) (HMR_1156_REVNo13)
   2.1701e-06 prot_P13584 [cytosol] + pmet_HMR_1156_REV [peroxisome] -> 6,7-dihydro-5-oxo-LTB4 [peroxisome] + H+ [peroxisome] + NADPH [peroxisome]
   Genes: CYP4B1

1764. (reversible) (No14) (HMR_1156_REVNo14)
   2.1701e-06 prot_Q7Z449 [cytosol] + pmet_HMR_1156_REV [peroxisome] -> 6,7-dihydro-5-oxo-LTB4 [peroxisome] + H+ [peroxisome] + NADPH [peroxisome]
   Genes: CYP2U1

1765. (reversible) (No15) (HMR_1156_REVNo15)
   2.1701e-06 prot_P08684 [cytosol] + pmet_HMR_1156_REV [peroxisome] -> 6,7-dihydro-5-oxo-LTB4 [peroxisome] + H+ [peroxisome] + NADPH [peroxisome]
   Genes: CYP3A4

1766. (reversible) (No16) (HMR_1156_REVNo16)
   2.1701e-06 prot_P24462 [cytosol] + pmet_HMR_1156_REV [peroxisome] -> 6,7-dihydro-5-oxo-LTB4 [peroxisome] + H+ [peroxisome] + NADPH [peroxisome]
   Genes: CYP3A7

1767. (reversible) (No17) (HMR_1156_REVNo17)
   6.5669e-06 prot_P33261 [cytosol] + pmet_HMR_1156_REV [peroxisome] -> 6,7-dihydro-5-oxo-LTB4 [peroxisome] + H+ [peroxisome] + NADPH [peroxisome]
   Genes: CYP2C19

1768. (reversible) (No18) (HMR_1156_REVNo18)
   2.1701e-06 prot_Q96SQ9 [cytosol] + pmet_HMR_1156_REV [peroxisome] -> 6,7-dihydro-5-oxo-LTB4 [peroxisome] + H+ [peroxisome] + NADPH [peroxisome]
   Genes: CYP2S1

1769. (reversible) (No19) (HMR_1156_REVNo19)
   6.5669e-06 prot_Q9HBI6 [cytosol] + pmet_HMR_1156_REV [peroxisome] -> 6,7-dihydro-5-oxo-LTB4 [peroxisome] + H+ [peroxisome] + NADPH [peroxisome]
   Genes: CYP4F11

1770. (reversible) (No20) (HMR_1156_REVNo20)
   2.1701e-06 prot_Q86W10 [cytosol] + pmet_HMR_1156_REV [peroxisome] -> 6,7-dihydro-5-oxo-LTB4 [peroxisome] + H+ [peroxisome] + NADPH [peroxisome]
   Genes: CYP4Z1

1771. (reversible) (No21) (HMR_1156_REVNo21)
   2.1701e-06 prot_Q9HCS2 [cytosol] + pmet_HMR_1156_REV [peroxisome] -> 6,7-dihydro-5-oxo-LTB4 [peroxisome] + H+ [peroxisome] + NADPH [peroxisome]
   Genes: CYP4F12

1772. (reversible) (No22) (HMR_1156_REVNo22)
   2.1701e-06 prot_Q8N118 [cytosol] + pmet_HMR_1156_REV [peroxisome] -> 6,7-dihydro-5-oxo-LTB4 [peroxisome] + H+ [peroxisome] + NADPH [peroxisome]
   Genes: CYP4X1

1773. (reversible) (No23) (HMR_1156_REVNo23)
   2.1701e-06 prot_P98187 [cytosol] + pmet_HMR_1156_REV [peroxisome] -> 6,7-dihydro-5-oxo-LTB4 [peroxisome] + H+ [peroxisome] + NADPH [peroxisome]
   Genes: CYP4F8

1774. (reversible) (No24) (HMR_1156_REVNo24)
   6.5669e-06 prot_P20813 [cytosol] + pmet_HMR_1156_REV [peroxisome] -> 6,7-dihydro-5-oxo-LTB4 [peroxisome] + H+ [peroxisome] + NADPH [peroxisome]
   Genes: CYP2B6

1775. (reversible) (No25) (HMR_1156_REVNo25)
   2.1701e-06 prot_P24903 [cytosol] + pmet_HMR_1156_REV [peroxisome] -> 6,7-dihydro-5-oxo-LTB4 [peroxisome] + H+ [peroxisome] + NADPH [peroxisome]
   Genes: CYP2F1

1776. (reversible) (No26) (HMR_1156_REVNo26)
   2.1701e-06 prot_Q16696 [cytosol] + pmet_HMR_1156_REV [peroxisome] -> 6,7-dihydro-5-oxo-LTB4 [peroxisome] + H+ [peroxisome] + NADPH [peroxisome]
   Genes: CYP2A13

1777. (reversible) (No27) (HMR_1156_REVNo27)
   2.1701e-06 prot_P20853 [cytosol] + pmet_HMR_1156_REV [peroxisome] -> 6,7-dihydro-5-oxo-LTB4 [peroxisome] + H+ [peroxisome] + NADPH [peroxisome]
   Genes: CYP2A7

1778. (reversible) (No28) (HMR_1156_REVNo28)
   6.5669e-06 prot_P11509 [cytosol] + pmet_HMR_1156_REV [peroxisome] -> 6,7-dihydro-5-oxo-LTB4 [peroxisome] + H+ [peroxisome] + NADPH [peroxisome]
   Genes: CYP2A6

1779. (No2) (HMR_1156No2)
   0.00010808 prot_P10635 [cytosol] + pmet_HMR_1156 [peroxisome] -> 6,7-dihydro-LTB4 [peroxisome] + NADP+ [peroxisome]
   Genes: CYP2D6

1780. (No3) (HMR_1156No3)
   0.00010808 prot_P20815 [cytosol] + pmet_HMR_1156 [peroxisome] -> 6,7-dihydro-LTB4 [peroxisome] + NADP+ [peroxisome]
   Genes: CYP3A5

1781. (No4) (HMR_1156No4)
   0.00010808 prot_P33260 [cytosol] + pmet_HMR_1156 [peroxisome] -> 6,7-dihydro-LTB4 [peroxisome] + NADP+ [peroxisome]
   Genes: CYP2C18

1782. (No5) (HMR_1156No5)
   1.177e-05 prot_P05181 [cytosol] + pmet_HMR_1156 [peroxisome] -> 6,7-dihydro-LTB4 [peroxisome] + NADP+ [peroxisome]
   Genes: CYP2E1

1783. (No6) (HMR_1156No6)
   0.00010808 prot_P51589 [cytosol] + pmet_HMR_1156 [peroxisome] -> 6,7-dihydro-LTB4 [peroxisome] + NADP+ [peroxisome]
   Genes: CYP2J2

1784. (No7) (HMR_1156No7)
   0.00010808 prot_P11511 [cytosol] + pmet_HMR_1156 [peroxisome] -> 6,7-dihydro-LTB4 [peroxisome] + NADP+ [peroxisome]
   Genes: CYP19A1

1785. (No8) (HMR_1156No8)
   0.00010808 prot_Q16678 [cytosol] + pmet_HMR_1156 [peroxisome] -> 6,7-dihydro-LTB4 [peroxisome] + NADP+ [peroxisome]
   Genes: CYP1B1

1786. (No9) (HMR_1156No9)
   1.177e-05 prot_P11712 [cytosol] + pmet_HMR_1156 [peroxisome] -> 6,7-dihydro-LTB4 [peroxisome] + NADP+ [peroxisome]
   Genes: CYP2C9

1787. (No10) (HMR_1156No10)
   0.00010808 prot_P10632 [cytosol] + pmet_HMR_1156 [peroxisome] -> 6,7-dihydro-LTB4 [peroxisome] + NADP+ [peroxisome]
   Genes: CYP2C8

1788. (No11) (HMR_1156No11)
   0.00010808 prot_P04798 [cytosol] + pmet_HMR_1156 [peroxisome] -> 6,7-dihydro-LTB4 [peroxisome] + NADP+ [peroxisome]
   Genes: CYP1A1

1789. (No12) (HMR_1156No12)
   0.00010808 prot_P05177 [cytosol] + pmet_HMR_1156 [peroxisome] -> 6,7-dihydro-LTB4 [peroxisome] + NADP+ [peroxisome]
   Genes: CYP1A2

1790. (No13) (HMR_1156No13)
   0.00010808 prot_P13584 [cytosol] + pmet_HMR_1156 [peroxisome] -> 6,7-dihydro-LTB4 [peroxisome] + NADP+ [peroxisome]
   Genes: CYP4B1

1791. (No14) (HMR_1156No14)
   0.00010808 prot_Q7Z449 [cytosol] + pmet_HMR_1156 [peroxisome] -> 6,7-dihydro-LTB4 [peroxisome] + NADP+ [peroxisome]
   Genes: CYP2U1